Peptide metabolism in Lactobacillus animalis ERR2221280
Subsystem of AGORA2 Lactobacillus animalis ERR2221280, a genome-scale metabolic model of Lactobacillus animalis ERR2221280, version 2.01. It holds 18 reactions and 2 genes.
Reactions are grouped by the subsystem they have in other AGORA2 strains.

- L-alanyl-L-aspartate + H2O ⇌ L-alanine + L-aspartate in the cytoplasm. Hydrolysis of L-alanyl-L-aspartate (EC 3.4.11.23), encoded by ERR2221280.contigs.RAST.CDS.421 or ERR2221280.contigs.RAST.CDS.985.
- L-alanyl-L-glutamine + H2O ⇌ L-alanine + L-glutamine in the cytoplasm. Hydrolysis of L-alanyl-L-glutamine (EC 3.4.11.23), encoded by ERR2221280.contigs.RAST.CDS.421 or ERR2221280.contigs.RAST.CDS.985.
- L-alanyl-L-glutamate + H2O ⇌ L-alanine + L-glutamate in the cytoplasm. Hydrolysis of L-alanyl-L-glutamate (EC 3.4.11.23), encoded by ERR2221280.contigs.RAST.CDS.421 or ERR2221280.contigs.RAST.CDS.985.
- L-alanylglycine + H2O ⇌ L-alanine + Glycine in the cytoplasm. Hydrolysis of L-alanylglycine (EC 3.4.11.23), encoded by ERR2221280.contigs.RAST.CDS.421 or ERR2221280.contigs.RAST.CDS.985.
- L-alanyl-L-histidine + H2O ⇌ L-alanine + L-histidine in the cytoplasm. Hydrolysis of L-alanyl-L-histidine (EC 3.4.11.23), encoded by ERR2221280.contigs.RAST.CDS.421 or ERR2221280.contigs.RAST.CDS.985.
- L-alanyl-L-leucine + H2O ⇌ L-alanine + L-leucine in the cytoplasm. Hydrolysis of L-alanyl-L-leucine (EC 3.4.11.23), encoded by ERR2221280.contigs.RAST.CDS.421 or ERR2221280.contigs.RAST.CDS.985.
- L-alanyl-L-threonine + H2O ⇌ L-alanine + L-threonine in the cytoplasm. Hydrolysis of L-alanyl-L-threonine (EC 3.4.11.23), encoded by ERR2221280.contigs.RAST.CDS.421 or ERR2221280.contigs.RAST.CDS.985.
- H2O + L-methionyl-L-alanine ⇌ L-alanine + L-methionine in the cytoplasm. Hydrolysis of L-methionyl-L-alanine (EC 3.4.11.23), encoded by ERR2221280.contigs.RAST.CDS.421 or ERR2221280.contigs.RAST.CDS.985.
- Glycyl-L-methionine + H2O ⇌ Glycine + L-methionine in the cytoplasm. Hydrolysis of Glycyl-L-methionine (EC 3.4.11.23), encoded by ERR2221280.contigs.RAST.CDS.421 or ERR2221280.contigs.RAST.CDS.985.
- Glycyl-L-asparagine + H2O ⇌ L-asparagine + Glycine in the cytoplasm. Hydrolysis of Glycyl-L-asparagine (EC 3.4.11.23), encoded by ERR2221280.contigs.RAST.CDS.421 or ERR2221280.contigs.RAST.CDS.985.
- Glycyl-L-aspartate + H2O ⇌ L-aspartate + Glycine in the cytoplasm. Hydrolysis of Glycyl-L-aspartate (EC 3.4.11.23), encoded by ERR2221280.contigs.RAST.CDS.421 or ERR2221280.contigs.RAST.CDS.985.
- Glycyl-L-glutamine + H2O ⇌ L-glutamine + Glycine in the cytoplasm. Hydrolysis of Glycyl-L-glutamine (EC 3.4.11.23), encoded by ERR2221280.contigs.RAST.CDS.421 or ERR2221280.contigs.RAST.CDS.985.
- Glycyl-L-glutamate + H2O ⇌ L-glutamate + Glycine in the cytoplasm. Hydrolysis of Glycyl-L-glutamate (EC 3.4.11.23), encoded by ERR2221280.contigs.RAST.CDS.421 or ERR2221280.contigs.RAST.CDS.985.
- Glycylleucine + H2O ⇌ Glycine + L-leucine in the cytoplasm. Hydrolysis of Glycylleucine (EC 3.4.11.2), encoded by ERR2221280.contigs.RAST.CDS.421 or ERR2221280.contigs.RAST.CDS.985.
- Glycylphenylalanine + H2O ⇌ Glycine + L-phenylalanine in the cytoplasm. Hydrolysis of Glycylphenylalanine (EC 3.4.11.2), encoded by ERR2221280.contigs.RAST.CDS.421 or ERR2221280.contigs.RAST.CDS.985.
- Glycylproline + H2O ⇌ Glycine + L-proline in the cytoplasm. Hydrolysis of Prolylglycine (EC 3.4.13.18), encoded by ERR2221280.contigs.RAST.CDS.421 or ERR2221280.contigs.RAST.CDS.985.
- Glycyl-L-tyrosine + H2O ⇌ Glycine + L-tyrosine in the cytoplasm. Hydrolysis of Glycyl-L-tyrosine (EC 3.4.11.23), encoded by ERR2221280.contigs.RAST.CDS.421 or ERR2221280.contigs.RAST.CDS.985.
- Gly-Cys + H2O → L-cysteine + Glycine in the cytoplasm. Gly-Cys aminopeptidase, encoded by ERR2221280.contigs.RAST.CDS.421 or ERR2221280.contigs.RAST.CDS.985.

Genes: ERR2221280.contigs.RAST.CDS.421, ERR2221280.contigs.RAST.CDS.985